# Sulfur metabolism - Actinomyces capricornis
KEGG pathway acap00920
Organism: Actinomyces capricornis (Prokaryotes > Bacteria > Actinomycetota > Actinomyces)
Projected from a reference pathway through KEGG orthologs, so not all of it need apply to this organism.
Class: Metabolism > Energy metabolism

Sulfur is an essential element for life and the metabolism of organic sulfur compounds plays an important role in the global sulfur cycle. Sulfur occurs in various oxidation states ranging from +6 in sulfate to -2 in sulfide (H2S). Sulfate reduction can occur in both an energy consuming assimilatory pathway and an energy producing dissimilatory pathway. The assimilatory pathway, which is found in a wide range of organisms, produces reduced sulfur compounds for the biosynthesis of S-containing amino acids and does not lead to direct excretion of sulfide. In the dissimilatory pathway, which is restricted to obligatory anaerobic bacterial and archaeal lineages, sulfate (or sulfur) is the terminal electron acceptor of the respiratory chain producing large quantities of inorganic sulfide. Both pathways start from the activation of sulfate by reaction with ATP to form adenylyl sulfate (APS). In the assimilatory pathway APS is converted to 3'-phosphoadenylyl sulfate (PAPS) and then reduced to sulfite, and sulfite is further reduced to sulfide by the assimilatory sulfite reductase. In the dissimilatory pathway APS is directly reduced to sulfite, and sulfite is further reduced to sulfide by the dissimilatory sulfite reductase. The capacity for oxidation of sulfur is quite widespread among bacteria and archaea, comprising phototrophs and chemolithoautotrophs. The SOX (sulfur-oxidation) system is a well-known sulfur oxidation pathway and is found in both photosynthetic and non-photosynthetic sulfur-oxidizing bacteria. Green sulfur bacteria and purple sulfur bacteria carry out anoxygenic photosynthesis with reduced sulfur compounds such as sulfide and elemental sulfur, as well as thiosulfate (in some species with the SOX system), as the electron donor for photoautotrophic growth. In some chemolithoautotrophic sulfur oxidizers (such as Thiobacillus denitrificans), it has been suggested that dissimilatory sulfur reduction enzymes operate in the reverse direction, forming a sulfur oxidation pathway from sulfite to APS and then to sulfate.

## Cysteine biosynthesis, serine => cysteine (module M00021, complete in this genome)
1) L-Serine => O-Acetyl-L-serine. L-Serine + Acetyl-CoA <=> O-Acetyl-L-serine + CoA (R00586, EC 2.3.1.30). Catalysed by serine O-acetyltransferase: MANAM107_02660.
2) O-Acetyl-L-serine + Hydrogen sulfide => L-Cysteine. O-Acetyl-L-serine + Hydrogen sulfide <=> L-Cysteine + Acetate (R00897, EC 2.5.1.47). Catalysed by cysteine synthase: MANAM107_02650.

## Further reactions
  Thiosulfate => Tetrathionate. 2 Thiosulfate + Decylubiquinone <=> Tetrathionate + Decylubiquinol (R07177, EC 1.8.5.2). Catalysed by thiosulfate dehydrogenase (quinone) large subunit: MANAM107_19030.
  O-Succinyl-L-homoserine + Hydrogen sulfide => Succinate + L-Homocysteine. O-Succinyl-L-homoserine + Hydrogen sulfide <=> L-Homocysteine + Succinate (R01288, EC 2.5.1.48). Catalysed by cystathionine gamma-synthase: metB (MANAM107_09510).
  L-Homoserine => O-Succinyl-L-homoserine. Succinyl-CoA + L-Homoserine <=> CoA + O-Succinyl-L-homoserine (R01777, EC 2.3.1.46). Catalysed by homoserine O-acetyltransferase/O-succinyltransferase: metX (MANAM107_15520).
  Alkanesulfonate => Sulfite. Alkanesulfonate + Reduced FMN + Oxygen <=> Aldehyde + FMN + Sulfite + H2O (R07210, EC 1.14.14.5). Catalysed by FMN reductase: MANAM107_03990, MANAM107_17680.
  Methanesulfonic acid => Sulfite. Methanesulfonic acid + Reduced FMN + Oxygen <=> FMN + Sulfite + H2O + Formaldehyde (R10206, EC 1.14.14.34, 1.14.14.5). Catalysed by FMN reductase: MANAM107_03990, MANAM107_17680.

## Compounds on the reference map, across all species
Acetate; Succinate; 3'-Phosphoadenylyl sulfate; Adenosine 3',5'-bisphosphate; Sulfate; L-Serine; Acetaldehyde; Sulfur; Sulfite; L-Cysteine; L-Homocysteine; Adenylyl sulfate; Taurine; L-Homoserine; Hydrogen sulfide; Thiosulfate; Methanethiol; Dimethyl sulfide; O-Acetyl-L-serine; O-Succinyl-L-homoserine; Trithionate; Tetrathionate; 2-(Methylthio)ethanesulfonate; S,S-Dimethyl-beta-propiothetin; 3-(Methylthio)propanoate; Dimethyl sulfone; Dimethyl sulfoxide; Methanesulfonic acid; Alkanesulfonate; S-Sulfanylglutathione; Polysulfide; 3-(Methylthio)propanoyl-CoA; 3-(Methylthio)acryloyl-CoA; Protein-trisulfide

## Modules complete in this genome
  Cysteine biosynthesis, serine => cysteine (M00021)

## Related pathways
  Glycine, serine and threonine metabolism; Cysteine and methionine metabolism; Methane metabolism; Other carbon fixation pathways
